GMP biosynthesis in Segatella maculosa OT 289

Class: Purine metabolism. Proteins placed by automatic annotation (unreviewed entries).

Sub-pathway: GMP from XMP (L-Gln route)
Step 1 of 1: GMP synthase (glutamine-hydrolyzing) (EC 6.3.5.2). Genes: guaA (HMPREF9944_02225, H1HQE5)
  XMP + L-glutamine + ATP + H2O = GMP + L-glutamate + AMP + diphosphate + 2 H(+) [RHEA:11680]
